One subsystem of EMBL GEMs Nautilia profundicola AmH, a genome-scale metabolic model of Nautilia profundicola AmH: 19 reactions and 16 genes.
The model file names no subsystems; reactions are grouped by the subsystem or pathway that their identifiers have in BiGG, VMH, KEGG or MetaCyc, so a group may be only a fragment of its pathway.

reaction | equation | compartment | EC | gene rule | PMID
4-aminobutyrate transaminase | 4-Aminobutanoate + 2-Oxoglutarate → L-Glutamate + Succinic semialdehyde | cytosol | 2.6.1.19 | WP_015901876.1 | -
N-acetylglutamate synthase | Acetyl-CoA + L-Glutamate → N-Acetyl-L-glutamate + CoA + H+ | cytosol | 2.3.1.1 | WP_015901791.1 or WP_015902284.1 | -
Acetylglutamate kinase | N-Acetyl-L-glutamate + ATP → N-Acetyl-L-glutamyl 5-phosphate + ADP | cytosol | 2.7.2.8 | WP_015902348.1 | -
N-acetyl-g-glutamyl-phosphate reductase | N-Acetyl-L-glutamate 5-semialdehyde + NADP+ + Phosphate ⇌ N-Acetyl-L-glutamyl 5-phosphate + H+ + NADPH | cytosol | 1.2.1.38 | WP_015902838.1 | -
Acetylornithine transaminase | N2-Acetyl-L-ornithine + 2-Oxoglutarate ⇌ N-Acetyl-L-glutamate 5-semialdehyde + L-Glutamate | cytosol | 2.6.1.11 | WP_015901876.1 | -
N-acetylornithine deacetylase | N-Acetyl-L-glutamate 5-semialdehyde + H2O → Acetate + L-Glutamate 5-semialdehyde | cytosol | - | - | -
L-glutamate 5-semialdehyde dehydratase (spontaneous) | L-Glutamate 5-semialdehyde → 1-Pyrroline-5-carboxylate + H+ + H2O | cytosol | - | none (spontaneous) | -
Pyrroline-5-carboxylate reductase | 1-Pyrroline-5-carboxylate + 2 H+ + NADPH → NADP+ + L-Proline | cytosol | 1.5.1.2 | WP_015901833.1 | -
Pyrroline-5-carboxylate reductase(nadh) | 1-Pyrroline-5-carboxylate + 2 H+ + NADH → NAD+ + L-Proline | cytosol | 1.5.99.8 | WP_015901833.1 | -
Glutamate 5-kinase | ATP + L-Glutamate → ADP + L-Glutamate 5-phosphate | cytosol | 2.7.2.11 | WP_015902414.1 | -
Glutamate-5-semialdehyde dehydrogenase | L-Glutamate 5-phosphate + H+ + NADPH → L-Glutamate 5-semialdehyde + NADP+ + Phosphate | cytosol | 1.2.1.41 | WP_012663626.1 | -
Succinate-semialdehyde dehydrogenase (NAD) | H2O + NAD+ + Succinic semialdehyde → 2 H+ + NADH + Succinate | cytosol | 1.2.1.24 | WP_015901839.1 | -
Succinate-semialdehyde dehydrogenase (NADP) | H2O + NADP+ + Succinic semialdehyde → 2 H+ + NADPH + Succinate | cytosol | 1.2.1.79 | WP_015901839.1 | -
Carbamoyl-phosphate synthase (glutamine-hydrolysing) | 2 ATP + L-Glutamine + H2O + Bicarbonate → 2 ADP + Carbamoyl phosphate + L-Glutamate + 2 H+ + Phosphate | cytosol | 6.3.5.5 | WP_015902519.1 or (WP_015901820.1 and WP_015902729.1) | -
Ornithine carbamoyltransferase | Carbamoyl phosphate + Ornithine ⇌ L-Citrulline + H+ + Phosphate | cytosol | 2.1.3.3 | WP_015902814.1 | -
Argininosuccinate synthase | L-Aspartate + ATP + L-Citrulline → AMP + N(omega)-(L-Arginino)succinate + H+ + Diphosphate | cytosol | 6.3.4.5 | WP_012663551.1 | -
Argininosuccinate lyase | N(omega)-(L-Arginino)succinate ⇌ L-Arginine + Fumarate | cytosol | 4.3.2.1 | WP_015902657.1 | -
Arginine decarboxylase | L-Arginine + H+ → Agmatine + CO2 | cytosol | 4.1.1.19 | WP_012663601.1 | -
Ornithine transaminase | 2-Oxoglutarate + Ornithine → L-Glutamate + L-Glutamate 5-semialdehyde | cytosol | 2.6.1.13 | WP_015901876.1 | -

Subsystem: Arginine and proline metabolism